Organism: Gluconacetobacter johannae. Proteins placed by automatic annotation (unreviewed entries).

Sub-pathway: 2-amino-4-hydroxy-6-hydroxymethyl-7,8-dihydropteridine diphosphate from 7,8-dihydroneopterin triphosphate
Step 3 of 4: dihydroneopterin aldolase (EC 4.1.2.25). Genes: folB (HLH21_05690, A0A7W4P2Q9)
  7,8-dihydroneopterin = 6-hydroxymethyl-7,8-dihydropterin + glycolaldehyde [RHEA:10540]

Not placed at a step:
Other members. Genes: folK (HLH21_00805, A0A7W4P1Y9)

Pathway: tetrahydrofolate biosynthesis (cofactor biosynthesis) in Gluconacetobacter johannae.
